# WALNUT_00028779 targets

Organism: Juglans regia
Source: PlantRegMap
Method: promoter scan with the factor's binding motif, no further support

Genes with the motif in their promoter (221):
WALNUT_00000004 WALNUT_00000213 WALNUT_00000515 WALNUT_00000669 WALNUT_00000674 WALNUT_00000867 WALNUT_00000914 WALNUT_00001340 WALNUT_00001425 WALNUT_00001806 WALNUT_00002134 WALNUT_00002196 WALNUT_00002989 WALNUT_00003237 WALNUT_00003306 WALNUT_00003442 WALNUT_00003556 WALNUT_00003800 WALNUT_00003883 WALNUT_00003907 WALNUT_00004023 WALNUT_00004077 WALNUT_00004756 WALNUT_00005074 WALNUT_00005313
WALNUT_00005330 WALNUT_00005407 WALNUT_00005533 WALNUT_00005816 WALNUT_00005887 WALNUT_00005945 WALNUT_00005979 WALNUT_00006080 WALNUT_00006311 WALNUT_00006337 WALNUT_00006386 WALNUT_00006443 WALNUT_00006502 WALNUT_00006660 WALNUT_00006682 WALNUT_00006968 WALNUT_00007026 WALNUT_00007108 WALNUT_00007199 WALNUT_00007222 WALNUT_00007225 WALNUT_00007236 WALNUT_00007352 WALNUT_00007451 WALNUT_00007831
WALNUT_00007873 WALNUT_00007883 WALNUT_00008042 WALNUT_00008102 WALNUT_00008462 WALNUT_00008587 WALNUT_00008628 WALNUT_00008655 WALNUT_00008693 WALNUT_00008835 WALNUT_00008896 WALNUT_00009210 WALNUT_00009215 WALNUT_00009261 WALNUT_00009468 WALNUT_00009515 WALNUT_00009538 WALNUT_00009635 WALNUT_00009694 WALNUT_00009710 WALNUT_00009826 WALNUT_00009848 WALNUT_00010258 WALNUT_00010265 WALNUT_00010309
WALNUT_00010674 WALNUT_00010895 WALNUT_00010917 WALNUT_00011234 WALNUT_00011264 WALNUT_00011298 WALNUT_00011558 WALNUT_00011640 WALNUT_00011713 WALNUT_00011741 WALNUT_00012265 WALNUT_00012504 WALNUT_00012576 WALNUT_00012653 WALNUT_00012820 WALNUT_00012821 WALNUT_00012832 WALNUT_00012847 WALNUT_00012939 WALNUT_00012954 WALNUT_00013100 WALNUT_00013198 WALNUT_00013293 WALNUT_00013514 WALNUT_00013521
WALNUT_00013605 WALNUT_00014076 WALNUT_00014354 WALNUT_00014475 WALNUT_00014530 WALNUT_00014540 WALNUT_00014708 WALNUT_00014790 WALNUT_00014839 WALNUT_00015039 WALNUT_00015189 WALNUT_00015192 WALNUT_00015261 WALNUT_00015344 WALNUT_00015491 WALNUT_00015618 WALNUT_00015736 WALNUT_00015798 WALNUT_00015857 WALNUT_00016254 WALNUT_00016523 WALNUT_00016529 WALNUT_00016696 WALNUT_00016879 WALNUT_00016947
WALNUT_00016983 WALNUT_00016999 WALNUT_00017144 WALNUT_00017280 WALNUT_00017496 WALNUT_00017524 WALNUT_00017533 WALNUT_00017604 WALNUT_00017931 WALNUT_00017948 WALNUT_00018238 WALNUT_00018325 WALNUT_00018338 WALNUT_00018580 WALNUT_00019093 WALNUT_00019661 WALNUT_00019760 WALNUT_00019784 WALNUT_00020115 WALNUT_00020489 WALNUT_00020563 WALNUT_00020809 WALNUT_00020934 WALNUT_00021099 WALNUT_00021198
WALNUT_00021203 WALNUT_00021489 WALNUT_00021595 WALNUT_00022063 WALNUT_00022681 WALNUT_00023022 WALNUT_00023035 WALNUT_00023089 WALNUT_00023181 WALNUT_00023458 WALNUT_00023637 WALNUT_00023698 WALNUT_00023726 WALNUT_00023788 WALNUT_00023838 WALNUT_00024166 WALNUT_00024171 WALNUT_00024222 WALNUT_00024248 WALNUT_00024258 WALNUT_00024335 WALNUT_00024349 WALNUT_00024471 WALNUT_00024495 WALNUT_00024538
WALNUT_00024608 WALNUT_00024789 WALNUT_00024803 WALNUT_00025691 WALNUT_00025722 WALNUT_00025925 WALNUT_00026022 WALNUT_00026041 WALNUT_00026088 WALNUT_00026291 WALNUT_00026379 WALNUT_00026577 WALNUT_00026646 WALNUT_00026743 WALNUT_00026775 WALNUT_00026816 WALNUT_00026938 WALNUT_00027351 WALNUT_00027418 WALNUT_00027491 WALNUT_00027599 WALNUT_00027728 WALNUT_00027877 WALNUT_00027988 WALNUT_00028182
WALNUT_00028220 WALNUT_00028406 WALNUT_00028477 WALNUT_00029280 WALNUT_00029386 WALNUT_00029474 WALNUT_00029503 WALNUT_00029643 WALNUT_00029893 WALNUT_00030042 WALNUT_00030077 WALNUT_00030087 WALNUT_00030162 WALNUT_00030312 WALNUT_00030437 WALNUT_00031089 WALNUT_00031227 WALNUT_00031796 WALNUT_00031957 WALNUT_00032022 WALNUT_00032231
